Phytohormone action > cytokinin > transport
Brassica rapa, MapMan bin assignment (PLAZA 5.0)

Identifier: 11.4.4
Parent bin: Phytohormone action > cytokinin
Child terms with annotated genes: Phytohormone action > cytokinin > transport > cytokinin transporter (ABCG14) (4)

Phytohormone action > cytokinin > transport > cytokinin transporter (ABCG14) (4):
BraA09t38997Z, BraA05t21439Z, BraA02t08412Z, BraA06t27180Z
